Drug metabolism - cytochrome P450 - Myotis lucifugus (little brown bat)
KEGG pathway mlf00982
Organism: Myotis lucifugus (little brown bat) (Eukaryotes > Animals > Mammals > Chiroptera)
Genes are placed on KEGG's reference pathway by orthology. The organism may not use every step.
Class: Metabolism > Xenobiotics biodegradation and metabolism

## Reactions
- Morphine (BAN) => Morphine-3-glucuronide. Morphine + UDP-glucuronate <=> Morphine-3-glucuronide + UDP (R08262, EC 2.4.1.17). Catalysed by glucuronosyltransferase: 102440644, 102423273, 102440960, 102441782, 102442620, 111828057, 102440452, 102441268, 102441787, 102442302, 111823445.
- Morphine (BAN) => Morphine-6-glucuronide. Morphine + UDP-glucuronate <=> Morphine-6-glucuronide + UDP (R08263, EC 2.4.1.17). Catalysed by glucuronosyltransferase: 102440644, 102423273, 102440960, 102441782, 102442620, 111828057, 102440452, 102441268, 102441787, 102442302, 111823445.
- Codeine (USP) => Codeine-6-glucuronide. UDP-glucuronate + Codeine <=> UDP + Codeine-6-glucuronide (R08261, EC 2.4.1.17). Catalysed by glucuronosyltransferase: 102440644, 102423273, 102440960, 102441782, 102442620, 111828057, 102440452, 102441268, 102441787, 102442302, 111823445.
- Tamoxifen (INN) => Tamoxifen N-oxide. Tamoxifen + Oxygen + NADPH + H+ <=> Tamoxifen N-oxide + NADP+ + H2O (R08266, EC 1.14.13.8). Catalysed by dimethylaniline monooxygenase (N-oxide forming) / hypotaurine monooxygenase: 102439515, FMO1 (102424845), 102430974, 102432207, FMO2 (102425579), FMO3 (102425891).
- Aldophosphamide => 4-Glutathionyl cyclophosphamide. Aldophosphamide + Glutathione <=> 4-Glutathionyl cyclophosphamide + H2O (R08280, EC 2.5.1.18). Catalysed by glutathione S-transferase: MGST2 (102421114), 102430427, 102431070, 102432189, 102432511, 102432817, 102431879, 102424733, 102441519, 106695855, MGST1 (102441472), 102430748, 102438019, GSTO1 (102424420), MGST3 (102427201), GSTM3 (102429409), 102430222; prostaglandin-H2 D-isomerase / glutathione transferase: HPGDS (102425719); glutathione S-transferase kappa 1: GSTK1 (102429821); glutathione S-transferase P: GSTP1 (102426861).
- Aldophosphamide => Alcophosphamide. Aldophosphamide + NADH + H+ <=> Alcophosphamide + NAD+ (R08281, EC 1.1.1.1). Catalysed by S-(hydroxymethyl)glutathione dehydrogenase / alcohol dehydrogenase: 102430550; alcohol dehydrogenase 1/7: 102439638, 102429328, 102434954, ADH7 (102428732); alcohol dehydrogenase 6: 102429627; alcohol dehydrogenase 4: 102430244, 102429939.
- Aldophosphamide => Carboxyphosphamide. Aldophosphamide + NAD+ + H2O <=> Carboxyphosphamide + NADH + H+ (R08282, EC 1.2.1.5). Catalysed by aldehyde dehydrogenase (NAD(P)+): ALDH3B1 (102425193), 102440748, 102435374.
- Aldophosphamide => Carboxyphosphamide. Aldophosphamide + NADP+ + H2O <=> Carboxyphosphamide + NADPH + H+ (R08283, EC 1.2.1.5). Catalysed by aldehyde dehydrogenase (NAD(P)+): ALDH3B1, 102440748, 102435374.
- Lidocaine (JP19/USP/INN) => Monoethylglycinexylidide. Lidocaine <=> Monoethylglycinexylidide (R08293, EC 1.14.14.1). Catalysed by cytochrome P450 family 1 subfamily A2: 102437484.
- Lidocaine (JP19/USP/INN) => 3-Hydroxylidocaine. Lidocaine + NADPH + Oxygen + H+ <=> 3-Hydroxylidocaine + NADP+ + H2O (R08294, EC 1.14.14.1). Catalysed by cytochrome P450 family 1 subfamily A2: 102437484.
- Felbamate (USPINN) => p-Hydroxyfelbamate. Felbamate + NADPH + H+ + Oxygen <=> p-Hydroxyfelbamate + NADP+ + H2O (R08303, EC 1.14.14.-). Catalysed by cytochrome P450 family 2 subfamily E1: 102427162.
- Felbamate (USPINN) => 2-Hydroxyfelbamate. Felbamate + NADPH + H+ + Oxygen <=> 2-Hydroxyfelbamate + NADP+ + H2O (R08304, EC 1.14.14.-). Catalysed by cytochrome P450 family 2 subfamily E1: 102427162.
- 2-Phenyl-1,3-propanediol monocarbamate => 3-Carbamoyl-2-phenylpropionaldehyde. 2-Phenyl-1,3-propanediol monocarbamate + NAD+ <=> 3-Carbamoyl-2-phenylpropionaldehyde + NADH + H+ (R08306, EC 1.1.1.1). Catalysed by S-(hydroxymethyl)glutathione dehydrogenase / alcohol dehydrogenase: 102430550; alcohol dehydrogenase 1/7: 102439638, 102429328, 102434954, ADH7; alcohol dehydrogenase 6: 102429627; alcohol dehydrogenase 4: 102430244, 102429939.
- 3-Carbamoyl-2-phenylpropionaldehyde => 3-Carbamoyl-2-phenylpropionic acid. 3-Carbamoyl-2-phenylpropionaldehyde + NAD+ + H2O <=> 3-Carbamoyl-2-phenylpropionic acid + NADH + H+ (R08307, EC 1.2.1.5). Catalysed by aldehyde dehydrogenase (NAD(P)+): ALDH3B1, 102440748, 102435374.
- 4-Hydroxy-5-phenyltetrahydro-1,3-oxazin-2-one => 5-Phenyl-1,3-oxazinane-2,4-dione. 4-Hydroxy-5-phenyltetrahydro-1,3-oxazin-2-one + NAD+ <=> 5-Phenyl-1,3-oxazinane-2,4-dione + NADH + H+ (R08310, EC 1.1.1.1). Catalysed by S-(hydroxymethyl)glutathione dehydrogenase / alcohol dehydrogenase: 102430550; alcohol dehydrogenase 1/7: 102439638, 102429328, 102434954, ADH7; alcohol dehydrogenase 6: 102429627; alcohol dehydrogenase 4: 102430244, 102429939.
- Didemethylcitalopram => Citalopram aldehyde. Didemethylcitalopram + H2O + Oxygen <=> Citalopram aldehyde + Ammonia + Hydrogen peroxide (R08348, EC 1.4.3.4). Catalysed by monoamine oxidase: MAOA (102429402), MAOB (102429703).
- Citalopram aldehyde => Citalopram propionic acid. Citalopram aldehyde + H2O + Oxygen <=> Citalopram propionic acid + Hydrogen peroxide (R08349, EC 1.2.3.1). Catalysed by aldehyde oxidase: AOX1 (102434556), 102432042, 102432361.
- Demethylcitalopram => Citalopram aldehyde. Demethylcitalopram + Oxygen + H2O <=> Citalopram aldehyde + Methylamine + Hydrogen peroxide (R08347, EC 1.4.3.4). Catalysed by monoamine oxidase: MAOA, MAOB.
- Citalopram (USP/INN) => Citalopram aldehyde. Citalopram + Oxygen + H2O <=> Citalopram aldehyde + Dimethylamine + Hydrogen peroxide (R08346, EC 1.4.3.4). Catalysed by monoamine oxidase: MAOA, MAOB.

## Compounds on the reference map, across all species
Acrolein; Morphine; Hydroxytamoxifen; Codeine; Chloroacetaldehyde; Carbamazepine; Ifosfamide; Lidocaine; Tamoxifen; Methadone; Valproic acid; Oxcarbazepine; 10-Hydroxycarbazepine; Dihydroxycarbazepine; Carbamazepine-10,11-epoxide; Felbamate; Citalopram; 4-Hydroxycyclophosphamide; 4-Ketocyclophosphamide; Aldophosphamide; Carboxyphosphamide; Phosphoramide mustard; Cyclophosphamide; Levomethadyl acetate; 2,6-Dimethylaniline; 4-Glutathionyl cyclophosphamide; Normorphine; alpha-Hydroxytamoxifen; Tamoxifen N-oxide; N-Desmethyltamoxifen; Endoxifen; N,N-Didesmethyltamoxifen; alpha-Hydroxy-N-desmethyltamoxifen; Dechloroethylcyclophosphamide; Alcophosphamide; Nornitrogen mustard; 4-Hydroxyifosfamide; 4-Ketoifosfamide; 2-Dechloroethylifosfamide; Aldoifosfamide; Carboxyifosfamide; Alcoifosfamide; Isophosphoramide mustard; 3-Hydroxylidocaine; Monoethylglycinexylidide; Glycinexylidide; 4-Hydroxy-2,6-dimethylaniline; 2-Amino-3-methylbenzoate; 3-Hydroxymonoethylglycinexylidide; Norcodeine; Codeine-6-glucuronide; Morphine-6-glucuronide; 2-Hydroxyfelbamate; p-Hydroxyfelbamate; 2-Phenyl-1,3-propanediol monocarbamate; 3-Carbamoyl-2-phenylpropionaldehyde; 3-Carbamoyl-2-phenylpropionic acid; Atropaldehyde; 4-Hydroxy-5-phenyltetrahydro-1,3-oxazin-2-one; 5-Phenyl-1,3-oxazinane-2,4-dione; 2-Hydroxycarbamazepine; 3-Hydroxycarbamazepine; 2,3-Dihydroxycarbamazepine; 2-Hydroxyiminostilbene; 2H-Dibenz[b,f]azepin-2-one; Carbamazepine-o-quinone; Citalopram N-oxide; Demethylcitalopram; Didemethylcitalopram; Citalopram propionic acid; Citalopram aldehyde; Morphine-3-glucuronide; 2-n-Propyl-4-pentenoic acid; 4-Hydroxyvalproic acid; 5-Hydroxyvalproic acid; 3-Hydroxyvalproic acid; 3-Oxovalproic acid; 2-n-Propyl-2-pentenoic acid; 2-n-Propyl-3-pentenoic acid; 2-n-Propyl-4-oxopentanoic acid; 2-Propyl-2,4-pentadienoic acid; 2-Propylsuccinic acid; 2-Propylglutaric acid; 2-Ethylidene-1,5-dimethyl-3,3-diphenylpyrrolidine; 2-Ethyl-5-methyl-3,3-diphenyl-1-pyrroline; L-alpha-Acetyl-N-normethadol; L-alpha-Acetyl-N,N-dinormethadol
